Glycerolipid metabolism - Pediococcus acidilactici
KEGG pathway paci00561
Organism: Pediococcus acidilactici (Prokaryotes > Bacteria > Bacilli > Pediococcus)
The steps and any description are KEGG's general ones. This genome's genes are matched to them by orthology.
Class: Metabolism > Lipid metabolism

Reactions:
1-Acyl-sn-glycerol 3-phosphate => Phosphatidate. Phosphatidate + CoA <=> 1-Acyl-sn-glycerol 3-phosphate + Acyl-CoA (R02241, EC 2.3.1.51). Catalysed by 1-acyl-sn-glycerol-3-phosphate acyltransferase: A4V11_01305.
Glycerol => sn-Glycerol 3-phosphate. ATP + Glycerol <=> ADP + sn-Glycerol 3-phosphate (R00847, EC 2.7.1.30). Catalysed by glycerol kinase: glpK (A4V11_05545), glpK (A4V11_08205).
Acyl phosphate + sn-Glycerol 3-phosphate => 1-Acyl-sn-glycerol 3-phosphate. Acyl phosphate + sn-Glycerol 3-phosphate <=> 1-Acyl-sn-glycerol 3-phosphate + Orthophosphate (R12241, EC 2.3.1.275). Catalysed by acyl phosphate:glycerol-3-phosphate acyltransferase: A4V11_01830.
1,2-Diacyl-sn-glycerol => Phosphatidate. ATP + 1,2-Diacyl-sn-glycerol <=> ADP + Phosphatidate (R02240, EC 2.7.1.107). Catalysed by diacylglycerol kinase (ATP): A4V11_04030.
Diglucosyldiacylglycerol => Glycerophosphoglycoglycerolipid. Phosphatidylglycerol + Diglucosyldiacylglycerol <=> 1,2-Diacyl-sn-glycerol + Glycerophosphoglycoglycerolipid (R05081, EC 2.7.8.20). Catalysed by lipoteichoic acid synthase: A4V11_03800, A4V11_08630.
1,2-Diacyl-sn-glycerol => 1,2-Diacyl-3-alpha-D-glucosyl-sn-glycerol. UDP-glucose + 1,2-Diacyl-sn-glycerol <=> UDP + 1,2-Diacyl-3-alpha-D-glucosyl-sn-glycerol (R10850, EC 2.4.1.337). Catalysed by 1,2-diacylglycerol 3-alpha-glucosyltransferase: A4V11_09890.
alpha-Kojibiosyldiacylglycerol => Glycerophosphoglycoglycerolipid. Phosphatidylglycerol + alpha-Kojibiosyldiacylglycerol <=> 1,2-Diacyl-sn-glycerol + Glycerophosphoglycoglycerolipid (R10849, EC 2.7.8.20). Catalysed by lipoteichoic acid synthase: A4V11_03800, A4V11_08630.
Glycerone => Glycerone phosphate. Phosphoenolpyruvate + Glycerone <=> Pyruvate + Glycerone phosphate (R01012, EC 2.7.1.121). Catalysed by phosphoenolpyruvate---glycerone phosphotransferase subunit DhaK: A4V11_05800; phosphoenolpyruvate---glycerone phosphotransferase subunit DhaL: A4V11_05795; phosphoenolpyruvate---glycerone phosphotransferase subunit DhaM: A4V11_05790.
D-Glycerate => 2-Phospho-D-glycerate. D-Glycerate + ATP <=> 2-Phospho-D-glycerate + ADP (R08572, EC 2.7.1.165). Catalysed by glycerate 2-kinase: A4V11_01795, A4V11_07700.
3-Hydroxypropanal => Propane-1,3-diol. Propane-1,3-diol + NAD+ <=> 3-Hydroxypropanal + NADH + H+ (R03119, EC 1.1.1.202). Catalysed by 1,3-propanediol dehydrogenase: A4V11_00505.
Acyl-[acyl-carrier protein] => Acyl phosphate. Acyl-[acyl-carrier protein] + Orthophosphate <=> Acyl phosphate + Acyl-carrier protein (R12240, EC 2.3.1.274). Catalysed by phosphate acyltransferase: A4V11_01125.
